Pathway: Caffeine metabolism - Mirounga leonina (Southern elephant seal)
KEGG pathway mlx00232
Organism: Mirounga leonina (Southern elephant seal) (Eukaryotes > Animals > Mammals > Carnivora)
Projected from a reference pathway through KEGG orthologs, so not all of it need apply to this organism.
Class: Metabolism > Biosynthesis of other secondary metabolites

## Reactions
  Caffeine => 1,7-Dimethylxanthine. Caffeine + NADPH + Oxygen + H+ <=> 1,7-Dimethylxanthine + NADP+ + Formaldehyde + H2O (R07939, EC 1.14.14.1). Catalysed by cytochrome P450 family 1 subfamily A2: 118002935.
  1-Methylxanthine => 1-Methyluric acid. 1-Methylxanthine + H2O + Oxygen <=> 1-Methyluric acid + Hydrogen peroxide (R07942, EC 1.17.3.2). Catalysed by xanthine dehydrogenase/oxidase: XDH (118007742).
  1,3,7-Trimethyluric acid => 3,6,8-Trimethylallantoin. 1,3,7-Trimethyluric acid + Oxygen + 2 H2O <=> 3,6,8-Trimethylallantoin + CO2 + Hydrogen peroxide (R07981, EC 1.7.3.3). Catalysed by urate oxidase: 118019225.
  1,7-Dimethylxanthine <=> 5-Acetylamino-6-formylamino-3-methyluracil (R07940, EC 2.3.1.5). Catalysed by arylamine N-acetyltransferase: 118009895.
  1,7-Dimethylxanthine <=> 1-Methylxanthine (R07943, EC 1.14.14.1). Catalysed by cytochrome P450 family 1 subfamily A2: 118002935.
  1,7-Dimethylxanthine <=> 1,7-Dimethyluric acid (R07945, EC 1.14.14.1). Catalysed by cytochrome P450 family 1 subfamily A2: 118002935.
  1,7-Dimethylxanthine => 1,7-Dimethyluric acid. 1,7-Dimethylxanthine + Oxygen + H2O <=> 1,7-Dimethyluric acid + Hydrogen peroxide (R07977, EC 1.17.3.2). Catalysed by xanthine dehydrogenase/oxidase: XDH.
  Theobromine => 3,7-Dimethyluric acid. Theobromine + H2O + Oxygen <=> 3,7-Dimethyluric acid + Hydrogen peroxide (R07978, EC 1.17.3.2). Catalysed by xanthine dehydrogenase/oxidase: XDH.
  7-Methylxanthine => 7-Methyluric acid. 7-Methylxanthine + Oxygen + H2O <=> 7-Methyluric acid + Hydrogen peroxide (R07979, EC 1.17.3.2). Catalysed by xanthine dehydrogenase/oxidase: XDH.
